Lipoprotein biosynthesis (signal peptide cleavage) in Mangrovimicrobium sediminis

Class: Protein modification. Proteins placed by automatic annotation (unreviewed entries).

Other members. Genes: lspA (E4634_18140, A0A4Z0LWM5)
